Peptidoglycan biosynthesis in Leptospira kemamanensis

Class: Cell wall biogenesis. Proteins placed by automatic annotation (unreviewed entries).

Member: D-alanine--D-alanine ligase (EC 6.3.2.4). Genes: ddl (EHQ59_04815, A0A4R9JUB7)
  2 D-alanine + ATP = D-alanyl-D-alanine + ADP + phosphate + H(+) [RHEA:11224]
Member: UDP-N-acetylmuramate dehydrogenase (EC 1.3.1.98). Genes: murB (EHQ59_13890, A0A4R9JPU0)
  UDP-N-acetyl-alpha-D-muramate + NADP(+) = UDP-N-acetyl-3-O-(1-carboxyvinyl)-alpha-D-glucosamine + NADPH + H(+) [RHEA:12248]
Member: glutamate racemase (EC 5.1.1.3). Genes: murI (EHQ59_08475, A0A4V3JQ68)
  L-glutamate = D-glutamate [RHEA:12813]
Member: UDP-N-acetylmuramoyl-L-alanine--D-glutamate ligase (EC 6.3.2.9). Genes: murD (EHQ59_08190, A0A4R9JQE6)
  UDP-N-acetyl-alpha-D-muramoyl-L-alanine + D-glutamate + ATP = UDP-N-acetyl-alpha-D-muramoyl-L-alanyl-D-glutamate + ADP + phosphate + H(+) [RHEA:16429]
Member: UDP-N-acetylglucosamine 1-carboxyvinyltransferase (EC 2.5.1.7). Genes: murA (EHQ59_16440, A0A4R9JNA0)
  phosphoenolpyruvate + UDP-N-acetyl-alpha-D-glucosamine = UDP-N-acetyl-3-O-(1-carboxyvinyl)-alpha-D-glucosamine + phosphate [RHEA:18681]
Member: UDP-N-acetylmuramate--L-alanine ligase (EC 6.3.2.8). Genes: murC (EHQ59_05340, A0A4R9JUV8)
  UDP-N-acetyl-alpha-D-muramate + L-alanine + ATP = UDP-N-acetyl-alpha-D-muramoyl-L-alanine + ADP + phosphate + H(+) [RHEA:23372]
Member: UDP-N-acetylmuramoyl-L-alanyl-D-glutamate--2,6-diaminopimelate ligase (EC 6.3.2.13). Genes: murE (EHQ59_05320, A0A4R9JRC5)
  UDP-N-acetyl-alpha-D-muramoyl-L-alanyl-D-glutamate + meso-2,6-diaminopimelate + ATP = UDP-N-acetyl-alpha-D-muramoyl-L-alanyl-gamma-D-glutamyl-meso-2,6-diaminopimelate + ADP + phosphate + H(+) [RHEA:23676]
Member: UDP-N-acetylmuramoyl-tripeptide--D-alanyl-D-alanine ligase (EC 6.3.2.10). Genes: murF (EHQ59_05355, A0A4R9JTN2)
  D-alanyl-D-alanine + UDP-N-acetyl-alpha-D-muramoyl-L-alanyl-gamma-D-glutamyl-meso-2,6-diaminopimelate + ATP = UDP-N-acetyl-alpha-D-muramoyl-L-alanyl-gamma-D-glutamyl-meso-2,6-diaminopimeloyl-D-alanyl-D-alanine + ADP + phosphate + H(+) [RHEA:28374]
Member: phospho-N-acetylmuramoyl-pentapeptide-transferase (EC 2.7.8.13). Genes: mraY (EHQ59_05325, A0A4R9JTF2)
  UDP-N-acetyl-alpha-D-muramoyl-L-alanyl-gamma-D-glutamyl-meso-2,6-diaminopimeloyl-D-alanyl-D-alanine + di-trans,octa-cis-undecaprenyl phosphate = di-trans,octa-cis-undecaprenyl diphospho-N-acetyl-alpha-D-muramoyl-L-alanyl-D-glutamyl-meso-2,6-diaminopimeloyl-D-alanyl-D-alanine + UMP [RHEA:28386]
Member: undecaprenyldiphospho-muramoylpentapeptide beta-N-acetylglucosaminyltransferase (EC 2.4.1.227). Genes: murG (EHQ59_05335, A0A4R9JSH9)
  di-trans,octa-cis-undecaprenyl diphospho-N-acetyl-alpha-D-muramoyl-L-alanyl-D-glutamyl-meso-2,6-diaminopimeloyl-D-alanyl-D-alanine + UDP-N-acetyl-alpha-D-glucosamine = di-trans,octa-cis-undecaprenyl diphospho-[N-acetyl-alpha-D-glucosaminyl-(1->4)]-N-acetyl-alpha-D-muramoyl-L-alanyl-D-glutamyl-meso-2,6-diaminopimeloyl-D-alanyl-D-alanine + UDP + H(+) [RHEA:31227]
Other members. Genes: murJ (EHQ59_08640, A0A4R9JSX8), EHQ59_06825 (A0A4R9JUA3)
